One subsystem of EMBL GEMs bacterium 2013Ark19i 2013Arg14, a genome-scale metabolic model of bacterium 2013Ark19i 2013Arg14: 27 reactions and 11 genes.
The model file names no subsystems; reactions are grouped by the subsystem or pathway that their identifiers have in BiGG, VMH, KEGG or MetaCyc, so a group may be only a fragment of its pathway.

1. 2 Phosphoglycolate transport inout via proton symport
   H+ [extracellular space] + 2-Phosphoglycolate [extracellular space] <-> 2-Phosphoglycolate [cytosol] + H+ [cytosol]

2. 4 aminobenzoate extracellular to cytosol
   4-Aminobenzoate [extracellular space] <-> 4-Aminobenzoate [cytosol]

3. Adenosine transport in via proton symport
   Adenosine [extracellular space] + H+ [extracellular space] -> Adenosine [cytosol] + H+ [cytosol]

4. ARB Dabc
   ATP [cytosol] + H2O [cytosol] + D Arabinose [extracellular space] -> ADP [cytosol] + H+ [cytosol] + Phosphate [cytosol] + D Arabinose [cytosol]

5. L asparagine reversible transport via proton symport
   L-Asparagine [extracellular space] + H+ [extracellular space] <-> L-Asparagine [cytosol] + H+ [cytosol]

6. Citrate transport in via Ni complex
   Citrate [extracellular space] + H+ [extracellular space] + Nickel [extracellular space] -> Citrate [cytosol] + H+ [cytosol] + Nickel [cytosol]

7. Cys Gly transport in via symport
   Cys-Gly [extracellular space] + H+ [extracellular space] -> Cys-Gly [cytosol] + H+ [cytosol]

8. D-alanine transport via proton symport
   D-Alanine [extracellular space] + H+ [extracellular space] <-> D-Alanine [cytosol] + H+ [cytosol]
   Genes: WP_092400775.1

9. Dodecanoate transport via proton symport
   Dodecanoate (n-C12:0) [periplasm] + H+ [periplasm] -> Dodecanoate (n-C12:0) [cytosol] + H+ [cytosol]

10. D-serine transport via proton symport
   H+ [extracellular space] + D-Serine [extracellular space] <-> H+ [cytosol] + D-Serine [cytosol]
   Genes: WP_092400775.1

11. Iron (II) transport via ABC system
   ATP [cytosol] + H2O [cytosol] + Fe2+ [extracellular space] -> ADP [cytosol] + Fe2+ [cytosol] + H+ [cytosol] + Phosphate [cytosol]
   Genes: WP_092402552.1

12. D galactose transport in via proton symport
   D-Galactose [extracellular space] + H+ [extracellular space] -> D-Galactose [cytosol] + H+ [cytosol]

13. Glycerol-3-phosphate : phosphate antiporter
   Phosphate [cytosol] + Glycerol 3-phosphate [extracellular space] -> Glycerol 3-phosphate [cytosol] + Phosphate [extracellular space]

14. Hexadecanoate transport via proton symport
   H+ [extracellular space] + Hexadecanoate (n-C16:0) [extracellular space] -> H+ [cytosol] + Hexadecanoate (n-C16:0) [cytosol]
   Genes: WP_092401674.1

15. Hexadecanoate transport via proton symport
   H+ [periplasm] + Hexadecanoate (n-C16:0) [periplasm] -> H+ [cytosol] + Hexadecanoate (n-C16:0) [cytosol]
   Genes: WP_092401674.1

16. L-histidine transport via ABC system, EC 3.6.3.21
   ATP [cytosol] + H2O [cytosol] + L-Histidine [extracellular space] -> ADP [cytosol] + H+ [cytosol] + L-Histidine [cytosol] + Phosphate [cytosol]

17. L histidine reversible transport via proton symport
   H+ [extracellular space] + L-Histidine [extracellular space] <-> H+ [cytosol] + L-Histidine [cytosol]

18. Inositol transport in via proton symport
   H+ [extracellular space] + Myo-Inositol [extracellular space] <-> H+ [cytosol] + Myo-Inositol [cytosol]

19. Octadecanoate transport via proton symport
   H+ [extracellular space] + Octadecanoate (n-C18:0) [extracellular space] -> H+ [cytosol] + Octadecanoate (n-C18:0) [cytosol]
   Genes: WP_092401674.1

20. Phosphate transport via ABC system, EC 3.6.3.27
   ATP [cytosol] + H2O [cytosol] + Phosphate [extracellular space] -> ADP [cytosol] + H+ [cytosol] + 2 Phosphate [cytosol]
   Genes: WP_092401638.1

21. Ferredoxin:NAD oxidoreductase ( 2 protons traslocation)
   3 H+ [cytosol] + NAD+ [cytosol] + Ferredoxin (reduced form 4:2) [cytosol] -> NADH [cytosol] + 2 H+ [extracellular space] + Ferredoxin (oxidized form 4:2) [cytosol]
   Genes: WP_092400942.1 and WP_092400945.1 and WP_092400948.1 and WP_092400951.1 and WP_092400954.1 and WP_092400957.1

22. SKMt2
   H+ [extracellular space] + Shikimate [extracellular space] <-> H+ [cytosol] + Shikimate [cytosol]
   Genes: WP_092402735.1

23. Sulfur diffusion
   Sulfur [extracellular space] <-> Sulfur [cytosol]
   Genes: none (spontaneous)

24. Thymine transport inout via proton symport
   H+ [extracellular space] + Thymine [extracellular space] <-> H+ [cytosol] + Thymine [cytosol]

25. L threonine reversible transport via proton symport
   H+ [extracellular space] + L-Threonine [extracellular space] <-> H+ [cytosol] + L-Threonine [cytosol]

26. L tryptophan reversible transport via proton symport
   H+ [extracellular space] + L-Tryptophan [extracellular space] <-> H+ [cytosol] + L-Tryptophan [cytosol]

27. Tetradecanoate transport via proton symport
   H+ [extracellular space] + Tetradecanoate (n-C14:0) [extracellular space] -> H+ [cytosol] + Tetradecanoate (n-C14:0) [cytosol]
   Genes: WP_092401674.1

Genes: WP_092400775.1, WP_092402552.1, WP_092401674.1, WP_092401638.1, WP_092400942.1, WP_092400945.1, WP_092400948.1, WP_092400951.1, WP_092400954.1, WP_092400957.1, WP_092402735.1

Subsystem: Transport